Organism: Bos taurus

Function:
Functions as a sodium-dependent neutral amino acid transporter. Exhibits preference for methionine and for the branched-chain amino acids, particularly leucine, valine and isoleucine. Mediates the saturable, pH-sensitive and electrogenic cotransport of proline and sodium ions with a stoichiometry of 1:1. May have a role as transporter for neurotransmitter precursors into neurons.

Transport:
Imino acids: Extracellular Space => Cytosol; Sodium: Extracellular Space => Cytosol; Chloride ion: Extracellular Space => Cytosol; transporter in Cell Membrane

Enzyme or complex: Sodium- and chloride-dependent transporter XTRP3 (Sodium-dependent neutral amino acid transporter B(0)AT2, SLC6A15, UniProt Q9XS59)